One subsystem of 2711221.3 (emmamglass/ProbioticsAndWomensHealth), a genome-scale metabolic model of Vibrio ziniensis: 9 reactions and 10 genes.
The model file names no subsystems; reactions are grouped by the subsystem or pathway that their identifiers have in BiGG, VMH, KEGG or MetaCyc, so a group may be only a fragment of its pathway.
The model names genes by KEGG entries, such as lmoi:VV02_16325. These are probably homologs, not this organism's own genes.

1. 4-isopropenyl-7-methyloxepan-2-one lactonohydrolase, EC 3.1.1.83
   (4S,7R)-4-Isopropenyl-7-methyl-2-oxo-oxepanone + H2O → (3S)-6-Hydroxy-3-isopropenyl-heptanoate + H+  (cytosol)
   Genes: lmoi:VV02_16325 or lmoi:VV02_08280 or kphy:AOZ06_24390

2. limonene,NADPH:oxygen oxidoreductase, EC 1.14.13.107
   (+)-Limonene + NADPH + O2 + H+ → Limonene oxide + H2O + NADP  (cytosol)
   Genes: phb:HYN04_12230

3. (S)-limonene,NADH:oxygen oxidoreductase, EC 1.14.13.107
   Limonene + NADH + O2 + H+ → (4S)-Limonene-1,2-epoxide + H2O + NAD  (cytosol)
   Genes: phb:HYN04_12230

4. Limonene 1,2-Monooxygenase, EC 1.14.13.107
   NADH + O2 + H+ + (+)-Limonene → H2O + NAD + Limonene oxide  (cytosol)
   Genes: phb:HYN04_12230

5. (S)-limonene,NADPH:oxygen oxidoreductase, EC 1.14.13.107
   NADPH + O2 + H+ + Limonene → H2O + NADP + (4S)-Limonene-1,2-epoxide  (cytosol)
   Genes: phb:HYN04_12230

6. Perillyl-alcohol:NAD+ oxidoreductase, EC 1.1.1.144
   Perillyl alcohol + NAD ⇌ Perillaldehyde + NADH + H+  (cytosol)
   Genes: ag:AAC25032

7. Aldehyde:NAD+ oxidoreductase, EC 1.2.1.3
   H2O + NAD + Perillaldehyde ⇌ Perillic acid + NADH + 2 H+  (cytosol)
   Genes: sld:T261_0279 or bxe:Bxe_A0172

8. trans-2-Methyl-5-isopropylhexa-2,5-dienoyl-CoA hydro-lyase, EC 4.2.1.17
   trans-2-Methyl-5-isopropylhexa-2,5-dienoyl-CoA + H2O ⇌ 3-Hydroxy-2,6-dimethyl-5-methylene-heptanoyl-CoA  (cytosol)
   Genes: vfl:AL536_20400 or vfl:AL536_15880 or mmed:Mame_00522

9. cis-2-Methyl-5-isopropylhexa-2,5-dienoyl-CoA hydro-lyase, EC 4.2.1.17
   cis-2-Methyl-5-isopropylhexa-2,5-dienoyl-CoA + H2O ⇌ 3-Hydroxy-2,6-dimethyl-5-methylene-heptanoyl-CoA  (cytosol)
   Genes: vfl:AL536_20400 or vfl:AL536_15880 or mmed:Mame_00522

Subsystem: Limonene and pinene degradation